Exchange and demand reactions in Marinobacterium profundum PAMC 27536
Subsystem of EMBL GEMs Marinobacterium profundum PAMC 27536, a genome-scale metabolic model of Marinobacterium profundum PAMC 27536. It holds 155 reactions.

Boundary reactions, extracellular space, both ways: D-Glucose; H2O; H+; 2-Phosphoglycolate; 3,4-Dihydroxyphenylacetaldehyde; L-Leucine; 3-Methylbutanoic acid; 4-Hydroxybenzaldehyde; 4-Hydroxyphenylacetaldehyde; L-Alanine; Chloride; Acetoacetate; Acetaldehyde; Acetate; Choline; Phosphate; Ammonium; Adenine; L-Malate; L-Asparagine; D-Alanine; L-Glutamine; Glycine; L-Threonine; L-Arginine; Allantoin; Maltose; Maltotriose; D Arabinose; Fe3+; L-Lysine; L-Aspartate; Potassium; L-Proline; Methanol; Butanesulfonate; Butyrate (n-C4:0); Benzaldehyde; Benzoate; Calcium; 1,5-Diaminopentane; Choline sulfate; Citrate; Magnesium; Mn2+; Co2+; Zinc; Succinate; Formate; Cold adapted KDO(2)-lipid (A); Oxalate; CO2; Cytosine; Cu2+; Cu+; Cyanate; O2; L-Glutamate; Decanoate (n-C10:0); Dopamine; D-Serine; Phosphoethanolamine KDO(2)-lipid (A); Ethanolamine; Ethanol; H2; Fe2+; D-Fructose; L-Fucose; Sn-Glycero-3-phosphoethanolamine; D-Galactose; L-Galactonate; D-Galactonate; D Galactarate; D-Galactarate; D-Gluconate; D-Glucarate; D-Glucuronate; Glycine betaine; Glycerol; Hydrogen peroxide; Guanine; Hydrogen sulfide; Hexanesulfonate; L-Histidine; 4-Hydroxyphenylacetate; Hypoxanthine; Taurine; Isobutyrate; Isocitrate; L-Isoleucine; Myo-Inositol; KDO(2)-lipid IV(A); Lactose; L-Lactate; D-Malate; Two linked disacharide pentapeptide murein units (uncrosslinked, middle of chain); Two disacharide linked murein units, pentapeptide crosslinked tetrapeptide (A2pm->D-ala) (middle of chain); Three disacharide linked murein units (pentapeptide crosslinked tetrapeptide (A2pm->D-ala) tetrapeptide corsslinked tetrapeptide (A2pm->D-ala)) (middle of chain); Two disacharide linked murein units, tetrapeptide corsslinked tetrapeptide (A2pm->D-ala) (middle of chain); Three disacharide linked murein units (tetrapeptide crosslinked tetrapeptide (A2pm->D-ala) & tetrapeptide corsslinked tetrapeptide (A2pm->D-ala)) (middle of chain); Two linked disacharide pentapeptide and tetrapeptide murein units (uncrosslinked, middle of chain); Two linked disacharide tetrapeptide murein units (uncrosslinked, middle of chain); Two linked disacharide tetrapeptide and tripeptide murein units (uncrosslinked, middle of chain); Two linked disacharide pentapeptide and tripeptide murein units (uncrosslinked, middle of chain); Melibiose; L-Methionine; Molybdate; Undecaprenyl diphosphate; Methanesulfonate; Nitrite; Nitrate; Nitric oxide; Undecaprenyl diphosphate galactose-rhamnose-mannose-abequose-acetyl; Octanoate (n-C8:0); Phenylacetaldehyde; Phenethylamine; (R)-Pantothenate; Propionate (n-C3:0); L-Prolinylglycine; Putrescine; P-methyltoluene; Pyridoxine; Pyruvate; Sulfate; L-Valine; Raffinose; Spermidine; Urea; D-Ribose; L-Rhamnose; Salmochelin-S4-Fe-III; Salmochelin-S4; D-Sorbitol; Sulfur; L-tartrate; Thiamin; Trimethylamine; Trimethylamine N-oxide; Toluene; Trehalose; Thiosulfate; Tyramine; Undecaprenyl phosphate; Uracil; Vanillin; Xanthine; D-Xylose.

Boundary reactions, cytosol, leaves the system: 2-Octaprenyl-6-hydroxyphenol; P-Cresol; 5'-deoxyribose; Bis-molybdopterin guanine dinucleotide; Heme O; Lipoate (protein bound); (2R,4S)-2-methyl-2,3,3,4-tetrahydroxytetrahydrofuran; Siroheme.